Cell wall organisation > pectin > xylogalacturonan > biosynthesis
Ananas comosus, MapMan bin assignment (PLAZA 5.0)

Identifier: 21.3.4.1
Parent bin: Cell wall organisation > pectin > xylogalacturonan
Child terms with annotated genes: Cell wall organisation > pectin > xylogalacturonan > biosynthesis > xylogalacturonan xylosyltransferase (3)

Cell wall organisation > pectin > xylogalacturonan > biosynthesis > xylogalacturonan xylosyltransferase (3):
Aco018915, Aco017436, Aco008457
